Amino acids and related molecules in Tissierella praeacuta DSM 18095
Subsystem of EMBL GEMs Tissierella praeacuta DSM 18095, a genome-scale metabolic model of Tissierella praeacuta DSM 18095. It holds 8 reactions and 5 genes.
The model file names no subsystems; reactions are grouped by the subsystem or pathway that their identifiers have in BiGG, VMH, KEGG or MetaCyc, so a group may be only a fragment of its pathway.

- D-Alanyl-D-alanine + H2O => 2 D-Alanine in the extracellular space. D alanyl aminopeptidase (EC 3.4.13.22), encoded by DYH41_RS14345.
- L-Glutamate + 3-(Imidazol-4-yl)-2-oxopropyl phosphate => 2-Oxoglutarate + H+ + L-Histidinol phosphate in the cytosol. Histidinol phosphate transaminase (EC 2.6.1.9), encoded by hisC.
- H2O + 4-Imidazolone-5-propanoate => N-Formimidoyl-L-glutamate in the cytosol. Imidazolonepropionase (EC 3.5.2, 3.5.2.7), encoded by hutI.
- H+ + H2O + 1-(5-Phosphoribosyl)-AMP => 1-(5-Phosphoribosyl)-5-[(5-phosphoribosylamino)methylideneamino]imidazole-4-carboxamide in the cytosol. Phosphoribosyl AMP cyclohydrolase (EC 3.5.4.19), encoded by hisIE.
- H2O + S-Ribosyl-L-homocysteine => L-Homocysteine + D-Ribose in the cytosol. 5 deoxyribos 5 ylhomocysteinase (EC 4.4.1.21), no gene assigned.
- O-Succinyl-L-homoserine + Methanethiol => H+ + L-Methionine + Succinate in the cytosol. O succinylhomoserine lyase  methanethiol (EC 4.2.99.9), no gene assigned.
- Hydrogen peroxide + L-Methionine => H2O + L methionine R oxide in the cytosol. L methionine R oxide  H2O2, encoded by msrB.
- Reduced thioredoxin + L methionine R oxide => H2O + L-Methionine + Oxidized thioredoxin in the cytosol. L methionine R oxide reductase  trdrd, encoded by msrB.

Genes: DYH41_RS14345, hisC, hutI, msrB, hisIE